# beta-Alanine metabolism - Saccharomyces eubayanus
KEGG pathway seub00410
Organism: Saccharomyces eubayanus (Eukaryotes > Fungi > Ascomycetes > Saccharomycetes)
Genes are placed on KEGG's reference pathway by orthology. The organism may not use every step.
Class: Metabolism > Metabolism of other amino acids

## Malonate semialdehyde pathway, propanoyl-CoA => acetyl-CoA (module M00013, partly present)
Step 1: Propanoyl-CoA <=> Propenoyl-CoA. Propanoyl-CoA + Oxygen <=> Propenoyl-CoA + Hydrogen peroxide (R12356, EC 1.3.3.6). Catalysed by acyl-CoA oxidase: DI49_1773.
Step 2: Propenoyl-CoA <=> 3-Hydroxypropionyl-CoA. 3-Hydroxypropionyl-CoA <=> Propenoyl-CoA + H2O (R03045, EC 4.2.1.-). Catalysed by multifunctional beta-oxidation protein: DI49_3381.
Step 3: 3-Hydroxypropionyl-CoA <=> 3-Hydroxypropanoate. 3-Hydroxypropanoate + CoA <=> 3-Hydroxypropionyl-CoA + H2O (R03158, EC 3.1.2.4). Catalysed by 3-hydroxyisobutyryl-CoA hydrolase: DI49_0234.
Step 4: 3-Hydroxypropanoate <=> 3-Oxopropanoate. Reaction R01608. No gene is listed for this step.
Step 5: 3-Oxopropanoate => Acetyl-CoA. Reaction R00705 or R00706. No gene is listed for this step.

## Further reactions
beta-Alanine <=> 3-Oxopropanoate. beta-Alanine + 2-Oxoglutarate <=> 3-Oxopropanoate + L-Glutamate (R00908, EC 2.6.1.19). Catalysed by 4-aminobutyrate aminotransferase / (S)-3-amino-2-methylpropionate transaminase: DI49_1982.
beta-Alanine => Pantothenate. ATP + (R)-Pantoate + beta-Alanine <=> AMP + Diphosphate + Pantothenate (R02473, EC 6.3.2.1). Catalysed by pantoate--beta-alanine ligase: DI49_2642.
L-Aspartate => beta-Alanine. L-Aspartate <=> beta-Alanine + CO2 (R00489, EC 4.1.1.15). Catalysed by glutamate decarboxylase: DI49_4334.
Spermine => Spermidine + 3-Aminopropanal. Spermine + Oxygen + H2O <=> Spermidine + 3-Aminopropanal + Hydrogen peroxide (R09076, EC 1.5.3.17). Catalysed by polyamine oxidase: DI49_4107.
3-Aminopropanal => beta-Alanine. 3-Aminopropanal + NAD+ + H2O <=> beta-Alanine + NADH + H+ (R00904, EC 1.2.1.3). Catalysed by aldehyde dehydrogenase (NAD+): DI49_4199, DI49_4253, DI49_4254, DI49_5187, DI49_5398, DI49_1477.
4-Aminobutyraldehyde => 4-Aminobutanoate. 4-Aminobutyraldehyde + NAD+ + H2O <=> 4-Aminobutanoate + NADH + H+ (R02549, EC 1.2.1.3). Catalysed by aldehyde dehydrogenase (NAD+): DI49_4199, DI49_4253, DI49_4254, DI49_5187, DI49_5398, DI49_1477.
Spermidine => 3-Aminopropanal. Spermidine + Oxygen + H2O <=> Putrescine + 3-Aminopropanal + Hydrogen peroxide (R09077, EC 1.5.3.17). Catalysed by polyamine oxidase: DI49_4107.
